Tetrahydrofolate biosynthesis in Rotaria socialis

Class: Cofactor biosynthesis. Proteins placed by automatic annotation (unreviewed entries).

Sub-pathway: 5,6,7,8-tetrahydrofolate from 7,8-dihydrofolate
Step 1 of 1: dihydrofolate reductase (EC 1.5.1.3). Genes: UJA718_LOCUS2565 (A0A820DSK0)
  (6S)-5,6,7,8-tetrahydrofolate + NADP(+) = 7,8-dihydrofolate + NADPH + H(+) [RHEA:15009]
